MapMan bin: RNA processing > pre-mRNA splicing > U6-associated LSm accessory ribonucleoprotein complex > component LSm3
Species: Tripterygium wilfordii
Database: MapMan bin assignment (PLAZA 5.0)
Identifier: 16.2.3.3
Parent bin: RNA processing > pre-mRNA splicing > U6-associated LSm accessory ribonucleoprotein complex

Genes assigned to this bin (2):
- TWI34G0684
- TWI60G1706
